# Cell wall organisation > cutin and suberin > biosynthesis regulation

Organism: Lolium perenne
Source: MapMan bin assignment (PLAZA 5.0)

Cell wall organisation > cutin and suberin > biosynthesis regulation > transcription factor (SHN) (2):
V3.Lp_chr6_0G6484, V3.Lp_chr7_0.1G8820

Cell wall organisation > cutin and suberin > biosynthesis regulation > regulatory protein (CFL) (1):
- V3.Lp_chr6_0G3530

Identifier: 21.9.3
Parent bin: Cell wall organisation > cutin and suberin
Child terms with annotated genes: Cell wall organisation > cutin and suberin > biosynthesis regulation > transcription factor (SHN) (2); Cell wall organisation > cutin and suberin > biosynthesis regulation > regulatory protein (CFL) (1)
